Lipopolysaccharide biosynthesis in uncultured Gardnerella sp.
Subsystem of 293424.5 (emmamglass/bacterialvaginosis_interactions), a genome-scale metabolic model of uncultured Gardnerella sp.. It holds 13 reactions.
The model file names no subsystems; reactions are grouped by the subsystem or pathway that their identifiers have in BiGG, VMH, KEGG or MetaCyc, so a group may be only a fragment of its pathway.

reaction | equation | compartment | EC | gene rule | PMID
Atp:2,3,2',3'-Tetrakis(3-Hydroxytetradecanoyl)-D-Glucosaminyl-Beta-D-1,6-Glucosaminyl-Alpha-Phosphate 4-O'-Phosphotransferase | ATP + Lipid A disaccharide ⇌ Lipid IV(A) + ADP + H+ | cytosol | 2.7.1.130 | - | -
Cmp-3-Deoxy-D-Manno-Oct-2-Ulosonate:Lipid Iva 3-Deoxy-D-Manno-Oct-2-Ulosonate Transferase | CMP-KDO + Lipid IV(A) ⇌ KDO-lipid IV(A) + CMP + H+ | cytosol | 2.4.99.12 | - | -
Cmp-3-Deoxy-D-Manno-Oct-2-Ulosonate:(Kdo)-Lipid Iva 3-Deoxy-D-Manno-Oct-2-Ulosonate Transferase | CMP-KDO + KDO-lipid IV(A) ⇌ kdo2-lipid iva + CMP + H+ | cytosol | 2.4.99.13 | - | -
Endotoxin Synthesis (lauroyl transferase) | Lauroyl-KDO2-lipid IV(A) + ACP ⇌ kdo2-lipid iva + Dodecanoyl-ACP | cytosol | 2.3.1.-, 2.3.1.241 | - | -
D-Glycero-D-Manno-Heptose 7-Phosphate Aldose-Ketose-Isomerase | Sedoheptulose7-phosphate ⇌ D-Glycero-D-manno-heptose7-phosphate | cytosol | 5.3.1.28 | - | -
Atp:D-Glycero-Beta-D-Manno-Heptose 7-Phosphate 1-Phosphotransferase | D-Glycero-D-manno-heptose7-phosphate + ATP ⇌ D-Glycero-D-manno-heptose1-7-bisphosphate + ADP + H+ | cytosol | 2.7.1.167 | - | -
D-Glycero-Beta-D-Manno-Heptose 1,7-Bisphosphate 7-Phosphohydrolase | H2O + D-Glycero-D-manno-heptose1-7-bisphosphate ⇌ Phosphate + D-Glycero-D-manno-heptose1-phosphate | cytosol | 3.1.3.82 | - | -
D-glycero-D-manno-hepose 1-phosphate adenyltransferase | D-Glycero-D-manno-heptose1-phosphate + ATP → PPi + ADP-D-glycero-D-manno-heptose | cytosol | 2.7.7.70 | - | -
ADP-D-glycero-D-manno-heptose 6-epimerase | ADP-D-glycero-D-manno-heptose ⇌ ADP-L-glycero-D-manno-heptose | cytosol | 5.1.3.20 | - | -
LpxC deacetylase | UDP-3-O-(beta-hydroxymyristoyl)-N-acetylglucosamine + H2O ⇌ UDP-3-O-(beta-hydroxymyristoyl)-D-glucosamine + Acetate | cytosol | 3.5.1.108 | - | -
(3R)-3-Hydroxymyristoyl-[Acyl-Carrier Protein]:Udp-3-O-[(3R)-3-Hydroxymyristoyl]-Alpha-D-Glucosamine N-Acetyltransferase | UDP-2,3-bis(3-hydroxytetradecanoyl)glucosamine + ACP ⇌ UDP-3-O-(beta-hydroxymyristoyl)-D-glucosamine + HMA | cytosol | 2.3.1.191 | - | -
(R)-3-Hydroxytetradecanoly-[Acyl-Carrier-Protein]:Udp-N-Acetyl-Glucosamine 3-O-(3-Hydroxytetradecanoyl)Transferase | UDP-N-acetylglucosamine + H+ + HMA ⇌ UDP-3-O-(beta-hydroxymyristoyl)-N-acetylglucosamine + ACP | cytosol | 2.3.1.129 | - | -
Endotoxin Synthesis (myristoyl transferase) | kdo2-lipid a + ACP ⇌ Lauroyl-KDO2-lipid IV(A) + Myristoyl-ACP | cytosol | 2.3.1.- | - | -